L-proline biosynthesis in Meridianimarinicoccus aquatilis

Class: Amino-acid biosynthesis. Proteins placed by automatic annotation (unreviewed entries).

Sub-pathway: L-glutamate 5-semialdehyde from L-glutamate
Step 1 of 2: glutamate 5-kinase (EC 2.7.2.11). Genes: proB (E2L05_01110, A0A4R6B3G6)
  L-glutamate + ATP = L-glutamyl 5-phosphate + ADP [RHEA:14877]
Step 2 of 2: glutamate-5-semialdehyde dehydrogenase (EC 1.2.1.41). Genes: proA (E2L05_01115, A0A4R6B222)
  L-glutamate 5-semialdehyde + phosphate + NADP(+) = L-glutamyl 5-phosphate + NADPH + H(+) [RHEA:19541]

Sub-pathway: L-proline from L-glutamate 5-semialdehyde
Step 1 of 1: pyrroline-5-carboxylate reductase (EC 1.5.1.2). Genes: proC (E2L05_07305, A0A4R6AYA5)
  L-proline + NADP(+) = (S)-1-pyrroline-5-carboxylate + NADPH + 2 H(+) [RHEA:14109]
  L-proline + NAD(+) = (S)-1-pyrroline-5-carboxylate + NADH + 2 H(+) [RHEA:14105]
